Pathway: Bacterial secretion system - Rickettsia peacockii
KEGG pathway rpk03070
Organism: Rickettsia peacockii (Prokaryotes > Bacteria > Alphaproteobacteria > Rickettsia)
Projected from a reference pathway through KEGG orthologs, so not all of it need apply to this organism.
Class: Environmental Information Processing > Membrane transport

Gram-negative bacteria secrete a wide range of proteins whose functions include biogenesis of organelles, such as pilli and flagella, nutrient acquisition, virulence, and efflux of drugs and other toxins. Six distinct secretion systems have been shown to mediate protein export through the inner and outer membranes of Gram-negative bacteria. These pathways are highly conserved throughout the Gram-negative bacterial species. In Gram-positive bacteria, secreted proteins are commonly translocated across the single membrane by the Sec pathway or the two-arginine (Tat) pathway.

Genes:
- RPR_01710: type I secretion outer membrane protein, TolC precursor [K12340]
- secD (RPR_03560): preprotein translocase subunit SecD [K03072]
- secF (RPR_04095): preprotein translocase subunit SecF [K03074]
- secE (RPR_03985): preprotein translocase subunit SecE [K03073]
- secG (RPR_02645): preprotein translocase subunit SecG [K03075]
- secY (RPR_06130): preprotein translocase subunit SecY [K03076]
- yajC (RPR_03555): preprotein translocase subunit YajC [K03210]
- RPR_02435: putative inner membrane protein translocase component YidC [K03217]
- RPR_03495: preprotein translocase subunit SecA [K03070; EC 7.4.2.8]
- RPR_02995: cell division protein [K03110]
- RPR_02595: preprotein translocase subunit SecB [K03071]
- RPR_06730: signal recognition particle protein [K03106; EC 3.6.5.4]
- RPR_03195: twin-arginine translocation protein TatA [K03116]
- RPR_04820: Sec-independent protein translocase protein [K03118]
- RPR_02820: type IV secretion system protein VirB3 [K03198]
- RPR_04240: conjugal transfer protein trbG precursor, virB9a [K03204]
- RPR_04260: virB9b protein [K03204]
- RPR_02830: virB6a protein [K03201]
- RPR_02835: virB6b protein [K03201]
- RPR_02840: virB6c protein [K03201]
- RPR_02845: virB6d protein [K03201]
- RPR_02850: virB6e protein [K03201]
- RPR_04245: virB8a protein [K03203]
- RPR_04255: virB8b protein [K03203]
- RPR_04265: virB10 protein [K03195]
- RPR_02825: type IV secretion system ATPase VirB4a [K03199; EC 7.4.2.8]
- RPR_04830: virB4b ATPase [K03199; EC 7.4.2.8]
- RPR_04270: type IV secretion system ATPase VirB11 [K03196; EC 7.4.2.8]
- RPR_04275: type IV secretion system component VirD4 [K03205; EC 7.4.2.8]
